Organism: Populus trichocarpa
Source: MapMan bin assignment (PLAZA 5.0)

Genes assigned to this bin (20):
- LOC18094159 (protein RGF1 INDUCIBLE TRANSCRIPTION FACTOR 1)
- LOC18094636 (protein RGF1 INDUCIBLE TRANSCRIPTION FACTOR 1)
- LOC18099885 (protein RGF1 INDUCIBLE TRANSCRIPTION FACTOR 1)
- LOC18100105 (protein RGF1 INDUCIBLE TRANSCRIPTION FACTOR 1)
- LOC18105177 (protein RGF1 INDUCIBLE TRANSCRIPTION FACTOR 1)
- LOC7453583 (protein RGF1 INDUCIBLE TRANSCRIPTION FACTOR 1)
- LOC7459757 (protein RGF1 INDUCIBLE TRANSCRIPTION FACTOR 1)
- LOC7461704 (protein RGF1 INDUCIBLE TRANSCRIPTION FACTOR 1)
- LOC7462659 (protein RGF1 INDUCIBLE TRANSCRIPTION FACTOR 1)
- LOC7463332 (protein RGF1 INDUCIBLE TRANSCRIPTION FACTOR 1)
- LOC7465632 (protein RGF1 INDUCIBLE TRANSCRIPTION FACTOR 1)
- LOC7468794 (protein RGF1 INDUCIBLE TRANSCRIPTION FACTOR 1)
- LOC7471432 (protein RGF1 INDUCIBLE TRANSCRIPTION FACTOR 1)
- LOC7471618 (protein RGF1 INDUCIBLE TRANSCRIPTION FACTOR 1)
- LOC7474539 (protein RGF1 INDUCIBLE TRANSCRIPTION FACTOR 1)
- LOC7485674 (protein RGF1 INDUCIBLE TRANSCRIPTION FACTOR 1)
- LOC7486666 (protein RGF1 INDUCIBLE TRANSCRIPTION FACTOR 1)
- LOC7489485 (protein RGF1 INDUCIBLE TRANSCRIPTION FACTOR 1)
- LOC7491860 (protein RGF1 INDUCIBLE TRANSCRIPTION FACTOR 1)
- Potri.005G130300

MapMan bin: RNA biosynthesis > transcriptional regulation > transcription factor (PLATZ)
Identifier: 15.5.41
Parent bin: RNA biosynthesis > transcriptional regulation
